A KEGG organism pathway
Organism: Formica exsecta (narrow-headed ant) (Eukaryotes > Animals > Insects > Hymenoptera)
Genes are placed on KEGG's reference pathway by orthology. The organism may not use every step.

## Interactions and regulation (reference wiring, genes placed by orthology)
- Key: -> activation, -| inhibition, => induced expression, =| repressed expression, --- binding, -+- dissociation, ..> indirect effect, -/- lost interaction, ... state change.
- ds --- ft
- ft -| dachs (indirect effect)
- ft -> 115235388 [EX]
- dachs -| wts
- wts -| yki (phosphorylation)
- 115235388 [EX] --- Mer
- 115235388 [EX] -> hpo
- Mer -> 115239359 [SAV1]
- hpo -> wts; mats (phosphorylation)
- ed --- ed
- ed --- Arp1 group (Arp1, 115241622 [ACTB_G1], 115241626 [ACTB_G1], 115241627 [ACTB_G1], 115245532 [ACTB_G1])
- Arp1 group -| wts (indirect effect)
- 115232756 [CSNK1E] -> ft (phosphorylation)
- lft -> ft
- l(2)gl -| aPKC
- aPKC -> Rassf (indirect effect)
- Rassf -| hpo
- egr -> wgn
- wgn -> bsk (indirect effect)
- bsk -| wts (indirect effect)
- 115239905 [RERE] --- ft
- app -> dachs (indirect effect)
- the complex of yki + scalloped => CycE; Myc; 115235388 [EX]; crb; dally; wg; vn
- crb --- crb
- crb -> 115235388 [EX]
- jub -| 115239359 [SAV1]; wts
- l(2)gl -| yki (indirect effect)
- the complex of hth + yki => Myc

## Genes
- lft (115244143): protein limb expression 1 homolog [K16673]
- ds (115238244): protein dachsous [K16507]
- ft (115238111): LOW QUALITY PROTEIN: cadherin-related tumor suppressor [K16669]
- 115232756: casein kinase I-like isoform X1 [K08960; EC 2.7.11.1]
- 115239905: arginine-glutamic acid dipeptide repeats protein isoform X1 [K05628]
- app (115239652): uncharacterized protein LOC115239652 isoform X1 [K16675; EC 2.3.1.225]
- Zyx (115239911): thyroid receptor-interacting protein 6 isoform X1 [K16676]
- dachs (115243611): myosin-I heavy chain [K16677]
- l(2)gl (115232775): lethal(2) giant larvae protein homolog 1 isoform X1 [K06094]
- aPKC (115245746): atypical protein kinase C isoform X1 [K06069; EC 2.7.11.13]
- Rassf (115239560): uncharacterized protein LOC115239560 isoform X1 [K09851]
- mts (115245178): serine/threonine-protein phosphatase 2A catalytic subunit alpha isoform [K04382; EC 3.1.3.16]
- Pp2A-29B (115238588): LOW QUALITY PROTEIN: serine/threonine-protein phosphatase 2A 65 kDa regulatory subunit A alpha isoform-like [K03456]
- tws (115237872): serine/threonine-protein phosphatase 2A 55 kDa regulatory subunit B alpha isoform isoform X1 [K04354]
- egr (115241564): protein eiger isoform X1 [K16678]
- wgn (115243533): tumor necrosis factor receptor superfamily member wengen [K16679]
- bsk (115235148): stress-activated protein kinase JNK isoform X1 [K04440; EC 2.7.11.24]
- ed (115246311): hemicentin-2 [K16680]
- Arp1 (115239222): actin-5C [K05692]
- 115241622: actin, muscle [K05692]
- 115241626: actin-5, muscle-specific [K05692]
- 115241627: actin-5, muscle-specific [K05692]
- 115245532: actin, clone 403-like [K05692]
- crb (115236268): protein crumbs isoform X1 [K16681]
- 115242360: partitioning defective 3 homolog [K04237]
- par-6 (115235838): partitioning defective 6 homolog gamma [K06093]
- jub (115242363): LIM domain-containing protein jub [K16682]
- scrib (115237931): protein lap4 isoform X1 [K16175]
- dlg1 (115246207): disks large 1 tumor suppressor protein isoform X1 [K12076]
- Dlg5 (115243018): LOW QUALITY PROTEIN: disks large homolog 5 [K24050]
- 115235388: protein expanded-like [K16683]
- Mer (115245253): merlin isoform X1 [K16684]
- hpo (115235158): serine/threonine-protein kinase 3 isoform X1 [K04412]
- 115239359: protein salvador homolog 1-like isoform X1 [K16686]
- wts (115244463): serine/threonine-protein kinase Warts [K08791; EC 2.7.11.1]
- mats (115238526): MOB kinase activator-like 1 [K06685]
- yki (115235168): transcriptional coactivator yorkie-like isoform X1 [K16687]
- 14-3-3zeta (115239813): 14-3-3 protein zeta isoform X1 [K16197]
- 14-3-3epsilon (115233339): 14-3-3 protein epsilon isoform X1 [K06630]
- 115241043: protein mothers against dpp-like [K04676]
- 115243537: protein mothers against dpp-like [K04676]
- scalloped (115241699): transcriptional enhancer factor TEF-1 isoform X1 [K09448]
- hth (115234269): homeobox protein homothorax isoform X1 [K16672]
- CycE (115244192): G1/S-specific cyclin-E1 [K06626]
- Myc (115237099): uncharacterized protein LOC115237099 [K04377]
- dally (115243004): division abnormally delayed protein [K02306]
- wg (115246403): protein Wnt-1 [K03209]
- vn (115235495): protein vein [K16690]

The pathway described above: Hippo signaling pathway - fly - Formica exsecta (narrow-headed ant)
KEGG pathway fex04391
Class: Environmental Information Processing > Signal transduction
